Actr10
Organism: Mus musculus (translated from human by orthology)
Evidence: text mining, prediction, high-throughput screens or automatic expansion of pathway diagrams; not curated as such by hand
Identifier: Q9QZB7
Protein name: Actin-related protein 10

Text-mined or predicted regulation:
Transcription factors without a cited paper, each regulates transcription of Actr10: Ar, Cebpa, Egr1, Ets1, Tfap2c [PAZAR, DoRothEA confidence D]; Stat1 [ARACNe-GTEx, PAZAR, DoRothEA confidence D]; Tp53 [IntAct, DoRothEA confidence D]